L-arginine biosynthesis in Gossypium darwinii

Class: Amino-acid biosynthesis. Proteins placed by automatic annotation (unreviewed entries).

Sub-pathway: N(2)-acetyl-L-ornithine from L-glutamate
Step 1 of 4: amino-acid N-acetyltransferase (EC 2.3.1.1). Genes: ES288_D10G114100v1 (A0A5D2B0G4), ES288_D03G033800v1 (A0A5D2D102), ES288_A11G244800v1 (A0A5D2EPW1), ES288_A10G105100v1 (A0A5D2EX16), ES288_A02G181800v1 (A0A5D2HG74)
  L-glutamate + acetyl-CoA = N-acetyl-L-glutamate + CoA + H(+) [RHEA:24292]
Step 1 of 4: amino-acid N-acetyltransferase (EC 2.3.1.1); glutamate N-acetyltransferase (EC 2.3.1.35). Genes: ES288_D09G188700v1 (A0A5D2BG01), ES288_A09G189900v1 (A0A5D2FCM9)
  L-glutamate + acetyl-CoA = N-acetyl-L-glutamate + CoA + H(+) [RHEA:24292]
  N(2)-acetyl-L-ornithine + L-glutamate = N-acetyl-L-glutamate + L-ornithine [RHEA:15349]
Step 3 of 4: N-acetyl-gamma-glutamyl-phosphate reductase (EC 1.2.1.38). Genes: ES288_D13G042000v1 (A0A5D1ZWN2), ES288_A13G038800v1 (A0A5D2DW54)
  N-acetyl-L-glutamate 5-semialdehyde + phosphate + NADP(+) = N-acetyl-L-glutamyl 5-phosphate + NADPH + H(+) [RHEA:21588]

Not placed at a step:
Member: alanine--glyoxylate transaminase (EC 2.6.1.44). Genes: ES288_D09G117400v1 (A0A5D2B8C7), ES288_D09G117300v1 (A0A5D2BB71), ES288_A09G114700v1 (A0A5D2FC79)
  glyoxylate + L-alanine = glycine + pyruvate [RHEA:24248]
Other members. Genes: ES288_D11G234400v1 (A0A5D2AR43), ES288_D07G062300v1 (A0A5D2BSZ5), ES288_A07G061300v1 (A0A5D2FWF5)
